Organism: Roseicella aquatilis. Proteins placed by automatic annotation (unreviewed entries).

Member: trehalose-phosphatase (EC 3.1.3.12). Genes: otsB (EXY23_12045, A0A4R4DMV6)
  alpha,alpha-trehalose 6-phosphate + H2O = alpha,alpha-trehalose + phosphate [RHEA:23420]
Other members. Genes: treZ (EXY23_23515, A0A4R4D3J8)

Pathway: trehalose biosynthesis (glycan biosynthesis) in Roseicella aquatilis.
